Organism: Litoreibacter arenae DSM 19593. Proteins placed by automatic annotation (unreviewed entries).

Sub-pathway: L-kynurenine from L-tryptophan
Step 1 of 2: tryptophan 2,3-dioxygenase (EC 1.13.11.11). Genes: kynA (thalar_01100, S9QMQ0)
  L-tryptophan + O2 = N-formyl-L-kynurenine [RHEA:24536]

Pathway: L-tryptophan degradation via kynurenine pathway (amino-acid degradation) in Litoreibacter arenae DSM 19593.
